Organism: Bos taurus

Ligands in cell-cell communication lists:
1. ADGRL1 (Adhesion G protein-coupled receptor L1): listed by ConnectomeDB2025; inferred from the human pair; PMID 24273166

Receptor: TENM4